Reactive oxygen species (ROS) homeostasis

Organism: Cucumis melo
Source: Plant Reactome R-CML-9607141

Inferred computationally, by protein orthology, from the curated rice pathway; names of forms and residue numbers follow that pathway's proteins.

Part of: Detoxification; Root angle formation: elongation and curvature response
Child pathways:
- Generation of superoxide radicals
- Removal of superoxide radicals

Members (sub-pathways included) (12): LOC103490293, LOC103492165, LOC103492201, LOC103492226, LOC103495717, LOC103497020, MELO3C005719.2, MELO3C016333.2, MELO3C017624.2, MELO3C020719.2, MELO3C022917.2, MELO3C026955.2
Oryza sativa Japonica Group genes: CPK13, CPK5, RBOHE, RBOHF